Pathway: Cytokine-cytokine receptor interaction - Aptenodytes forsteri (emperor penguin)
KEGG pathway afor04060
Organism: Aptenodytes forsteri (emperor penguin) (Eukaryotes > Animals > Birds > other Neoaves)
Derived from the reference map by orthology, which does not show that the pathway is active here.
Class: Environmental Information Processing > Signaling molecules and interaction

Cytokines are soluble extracellular proteins or glycoproteins that are crucial intercellular regulators and mobilizers of cells engaged in innate as well as adaptive inflammatory host defenses, cell growth, differentiation, cell death, angiogenesis, and development and repair processes aimed at the restoration of homeostasis. Cytokines are released by various cells in the body, usually in response to an activating stimulus, and they induce responses through binding to specific receptors on the cell surface of target cells. Cytokines can be grouped by structure into different families and their receptors can likewise be grouped.

Interactions and regulation (reference wiring, genes placed by orthology)
- Key: -> activation, -| inhibition, => induced expression, =| repressed expression, --- binding, -+- dissociation, ..> indirect effect, -/- lost interaction, ... state change.
- IL6 -> the complex of IL6ST + IL6R
- 103894835 [IFNA] -> the complex of IFNAR2 + 103902069 [IFNAR1]
- 103906340 [CCL21] -> ACKR4; CCR7
- 103896520 [CCL4]/103896521 [CCL4] -> 103899755 [CCR5]/103899766 [CCR5]/103893183 [CCR5]
- 103898933 [IL8]/103898934 [IL8]/103898935 [IL8] -> 103895449 [CXCR2]
- 103907343 [IL2] -> the complex of IL2RG + IL2RB + 103908101 [IL2RA]; the complex of IL2RG + IL2RB
- IL4 -> the complex of IL4R + IL2RG
- 103893328 [IL7] -> the complex of IL7R + IL2RG
- IL12A/IL12B -> IL12RB2
- 109279355 [IFNB] -> the complex of IFNAR2 + 103902069 [IFNAR1]
- IFNG -> the complex of IFNGR2 + IFNGR1
- FASLG -> TNFRSF6B; FAS
- TGFB2 is linked to the complex of TGFBR1 + TGFBR2/103908596 [TGFBR2] (relation type not given)
- TGFB3 is linked to the complex of TGFBR1 + TGFBR2/103908596 [TGFBR2] and the complex of ACVRL1 + TGFBR2/103908596 [TGFBR2] (relation type not given)
- BMP2/103897828 [BMP2]/103897080 [BMP2] -> the complex of BMPR1A + ACVR2A; the complex of BMPR1A + ACVR2B; the complex of BMPR1A + BMPR2; the complex of ACVR2A + BMPR1B; the complex of BMPR1B + ACVR2B; the complex of BMPR2 + BMPR1B
- BMP4 -> the complex of BMPR1A + ACVR2A; the complex of BMPR1A + ACVR2B; the complex of BMPR1A + BMPR2; the complex of ACVR2A + BMPR1B; the complex of BMPR1B + ACVR2B; the complex of BMPR2 + BMPR1B
- GDF5 -> the complex of BMPR1A + ACVR2A; the complex of BMPR1A + ACVR2B; the complex of BMPR1A + BMPR2; the complex of ACVR2A + BMPR1B; the complex of BMPR1B + ACVR2B; the complex of BMPR2 + BMPR1B
- CCL22/103908436 [CCL17] -> 103907887 [CCR4]
- 103896522 [CCL5] -> 103907887 [CCR4]; 103899755 [CCR5]/103899766 [CCR5]/103893183 [CCR5]
- IL15 -> the complex of IL2RG + IL2RB
- 103893227 [IL1B] -> the complex of IL1RAP + 103896288 [IL1R1]; IL1R2
- TNFSF15 -> TNFRSF6B; TNFRSF25
- TNFSF10 -> 103893823 [TNFRSF10A_B]
- GDF2 is linked to the complex of ACVRL1 + ACVR2A and the complex of ACVRL1 + BMPR2 (relation type not given)
- BMP10 is linked to the complex of ACVRL1 + ACVR2A and the complex of ACVRL1 + BMPR2 (relation type not given)
- INHA is linked to ACVR2A and ACVR2B (relation type not given)
- BMP3 is linked to ACVR2B (relation type not given)
- GDF7 -> the complex of BMPR1A + ACVR2A; the complex of BMPR1A + ACVR2B; the complex of BMPR1A + BMPR2; the complex of ACVR2A + BMPR1B; the complex of BMPR1B + ACVR2B; the complex of BMPR2 + BMPR1B
- 103903410 [BMP15] -> the complex of BMPR2 + BMPR1B
- 109279724 [CXCL13]/103906787 [CXCL13] -> CXCR5
- CXCL12 -> CXCR4; ACKR3
- CNTF -> the complex of CNTFR + LIFR + IL6ST
- LIF -> the complex of LIFR + IL6ST
- IL18 -> the complex of IL18RAP + IL18R1
- EDA -> EDAR
- EDA -> EDA2R
- NGF -> NGFR
- GDF10 is linked to the complex of ACVR1B + ACVR2A (relation type not given)
- 103904588 [IL5] -> the complex of IL5RA + 103907845 [CSF2RB]/103907844 [CSF2RB]
- IL4 -> IL4R; the complex of IL13RA1 + IL4R; the complex of IL4R + IL13RA2
- IL17A -> IL17RA
- TNFSF11 -> TNFRSF11B; TNFRSF11A
- TNFSF8 -> 103907435 [TNFRSF8]
- INHBA is linked to the complex of ACVR1B + ACVR2A and the complex of ACVR1B + ACVR2B (relation type not given)
- INHBB is linked to the complex of ACVR1B + ACVR2A, the complex of ACVR1B + ACVR2B, the complex of ACVR1C + ACVR2A and the complex of ACVR1C + ACVR2B (relation type not given)
- GDF1 is linked to the complex of ACVR1B + ACVR2A, the complex of ACVR1B + ACVR2B, the complex of ACVR1C + ACVR2A and the complex of ACVR1C + ACVR2B (relation type not given)
- 103899410 [NODAL] is linked to the complex of ACVR1B + ACVR2A, the complex of ACVR1B + ACVR2B, the complex of ACVR1C + ACVR2A and the complex of ACVR1C + ACVR2B (relation type not given)
- MSTN -> the complex of TGFBR1 + ACVR2B; the complex of ACVR1B + ACVR2B
- BMP5 -> the complex of ACVR2A + ACVR1; the complex of ACVR1 + ACVR2B; the complex of BMPR2 + ACVR1; the complex of BMPR1A + ACVR2A; the complex of BMPR1A + ACVR2B; the complex of BMPR1A + BMPR2; the complex of BMPR1B + ACVR2A; the complex of BMPR1B + ACVR2B; the complex of BMPR2 + BMPR1B
- BMP6 -> the complex of ACVR2A + ACVR1; the complex of ACVR1 + ACVR2B; the complex of BMPR2 + ACVR1; the complex of BMPR1A + ACVR2A; the complex of BMPR1A + ACVR2B; the complex of BMPR1A + BMPR2; the complex of BMPR1B + ACVR2A; the complex of BMPR1B + ACVR2B; the complex of BMPR2 + BMPR1B
- BMP7 -> the complex of ACVR2A + ACVR1; the complex of ACVR1 + ACVR2B; the complex of BMPR2 + ACVR1; the complex of BMPR1A + ACVR2A; the complex of BMPR1A + ACVR2B; the complex of BMPR1A + BMPR2; the complex of BMPR1B + ACVR2A; the complex of BMPR1B + ACVR2B; the complex of BMPR2 + BMPR1B
- 103903624 [BMP8] -> the complex of ACVR2A + ACVR1; the complex of ACVR1 + ACVR2B; the complex of BMPR2 + ACVR1; the complex of BMPR1A + ACVR2A; the complex of BMPR1A + ACVR2B; the complex of BMPR1A + BMPR2; the complex of BMPR1B + ACVR2A; the complex of BMPR1B + ACVR2B; the complex of BMPR2 + BMPR1B
- 103907591 [XCL] -> XCR1
- IL10 -> the complex of IL10RB + IL10RA
- 103906898 [IL17F] -> IL17RA
- CD40LG -> CD40
- TNFSF4 -> TNFRSF4
- GDF9 is linked to the complex of ACVR1B + BMPR2 (relation type not given)
- CCL20 -> CCR6
- CX3CL1 -> CX3CR1
- 103906046 [GH] -> GHR
- PRL -> PRLR
- THPO -> MPL
- 103893686 [IL20] -> the complex of IL20RA + IL20RB; IL20RB
- IL22 -> IL10RB
- IL26 -> the complex of IL20RA + IL10RB
- IL16 -> 103905451 [CD4]
- TNFSF13B -> TNFRSF17; TNFRSF13B; TNFRSF13C
- AMH is linked to ACVR1 and BMPR1A (relation type not given)
- CSF3 -> CSF3R
- 103903838 [IFNL2_3] -> IL10RB
- IL34 -> CSF1R
- CSF1 -> CSF1R

Genes
- 103906340: C-C motif chemokine 21 [K16062]
- 103896520: C-C motif chemokine 4 homolog [K12964]
- 103896521: C-C motif chemokine 4 [K12964]
- CCL22 (103908437): C-C motif chemokine 22 [K21083]
- 103908436: C-C motif chemokine 5 [K21083]
- 103896522: C-C motif chemokine 5 [K12499]
- CCL20 (103905114): C-C motif chemokine 20 [K14625]
- 103898933: C-X-C motif chemokine 5-like [K10030]
- 103898934: interleukin-8 isoform X1 [K10030]
- 103898935: interleukin-8 [K10030]
- 109279724: C-X-C motif chemokine 2-like [K10032]
- 103906787: growth-regulated alpha protein [K10032]
- CXCL12 (103897829): stromal cell-derived factor 1 [K10031]
- CXCL14 (103904427): C-X-C motif chemokine 14 [K10033]
- 103907591: lymphotactin [K05507]
- CX3CL1 (103908389): fractalkine [K05508]
- 103907343: interleukin-15-like [K05429]
- IL4 (103904589): interleukin-4 [K05430]
- 103893328: interleukin-7 [K05431]
- IL15 (103908031): interleukin-15 isoform X1 [K05433]
- 103904588: interleukin-5 [K05428]
- 103906046: somatotropin [K05438]
- PRL (103903816): prolactin [K05439]
- THPO (103906265): thrombopoietin [K06854]
- CSF3 (103893710): granulocyte colony-stimulating factor [K05423]
- IL6 (103901234): interleukin-6 [K05405]
- IL12A (103899051): interleukin-12 subunit alpha [K05406]
- IL12B (103904300): interleukin-12 subunit beta [K05425]
- CNTF (103908516): LOW QUALITY PROTEIN: ciliary neurotrophic factor [K05420]
- LIF (103896508): leukemia inhibitory factor [K05419]
- IL10 (103893586): interleukin-10 [K05443]
- 103893686: interleukin-20 [K22667]
- IL22 (103893930): interleukin-22 [K05445]
- IL26 (109279288): interleukin-26 [K05446]
- 103903838: interferon lambda-3-like [K22669]
- 103894835: interferon epsilon [K05414]
- 109279355: interferon-like [K05415]
- IFNG (103893931): interferon gamma [K04687]
- 103893227: interleukin-1 beta [K04519]
- IL18 (103895889): interleukin-18 [K05482]
- IL17A (103906899): LOW QUALITY PROTEIN: interleukin-17A [K05489]
- 103906898: interleukin-17F [K05494]
- IL17B (103904307): interleukin-17B [K05490]
- IL16 (103896654): pro-interleukin-16 [K22628]
- IL34 (103908469): interleukin-34 [K22633]
- CSF1 (103908277): macrophage colony-stimulating factor 1 [K05453]
- FASLG (103894000): tumor necrosis factor ligand superfamily member 6 [K04389]
- TNFSF15 (103901373): tumor necrosis factor ligand superfamily member 15 [K05478]
- TNFSF10 (103906251): tumor necrosis factor ligand superfamily member 10 [K04721]
- EDA (103906226): ectodysplasin-A [K05480]
- NGF (103893547): beta-nerve growth factor [K02582]
- TNFSF11 (103895905): tumor necrosis factor ligand superfamily member 11 [K05473]
- TNFSF8 (103901374): tumor necrosis factor ligand superfamily member 8 [K05471]
- CD40LG (103905807): CD40 ligand [K03161]
- TNFSF4 (109279298): tumor necrosis factor ligand superfamily member 4 [K05469]
- TNFSF13B (103896247): tumor necrosis factor ligand superfamily member 13B [K05476]
- TGFB2 (103896919): transforming growth factor beta-2 [K13376]
- TGFB3 (103900124): transforming growth factor beta-3 [K13377]
- GDF2 (103897638): growth/differentiation factor 2 [K05503]
- BMP10 (103894414): bone morphogenetic protein 10 [K22670]
- INHA (103895358): inhibin alpha chain [K05500]
- BMP3 (103898926): LOW QUALITY PROTEIN: bone morphogenetic protein 3 [K05496]
- GDF10 (103897823): growth/differentiation factor 10 [K22674]
- MSTN (103897142): growth/differentiation factor 8 isoform X1 [K05497]
- INHBA (103895262): inhibin beta A chain [K04667]
- INHBB (103895459): LOW QUALITY PROTEIN: inhibin beta B chain [K22687]
- GDF1 (103899308): embryonic growth/differentiation factor 1 [K05495]
- 103899410: nodal homolog [K04666]
- GDF9 (103904453): growth/differentiation factor 9 [K22673]
- 103901412: inhibin beta C chain [K22688]
- AMH (103903627): muellerian-inhibiting factor [K04665]
- 103897828: bone morphogenetic protein 7 [K21283]
- BMP2 (103901640): bone morphogenetic protein 2 [K21283]
- 103897080: LOW QUALITY PROTEIN: bone morphogenetic protein 2-like [K21283]
- BMP4 (103907630): bone morphogenetic protein 4 [K04662]
- GDF5 (103902900): growth/differentiation factor 5 [K04664]
- GDF7 (103899945): growth/differentiation factor 7 [K20013]
- 103903410: bone morphogenetic protein 15 [K05498]
- BMP5 (103899291): bone morphogenetic protein 5 isoform X1 [K04663]
- BMP6 (103898856): bone morphogenetic protein 6 [K16620]
- BMP7 (103894631): bone morphogenetic protein 7 [K16621]
- 103903624: bone morphogenetic protein 8A [K16622]
- 103899942: C-C chemokine receptor type 8 [K04183]
- 103907908: C-C chemokine receptor type 8 [K04183]
- CCR9 (103899932): C-C chemokine receptor type 9 [K04184]
- ACKR4 (103899846): atypical chemokine receptor 4 [K04186]
- CCR7 (103901512): C-C chemokine receptor type 7 [K04182]
- 103907887: C-C chemokine receptor type 4 [K04179]
- 103899755: C-C chemokine receptor type 2 [K04180]
- 103899766: C-C chemokine receptor type 5 [K04180]
- 103893183: C-C chemokine receptor type 5 [K04180]
- CCR10 (103902323): C-C chemokine receptor type 10 [K04185]
- CCR6 (103894798): C-C chemokine receptor type 6 [K04181]
- 103895449: C-X-C chemokine receptor type 2-like [K05050]
- CXCR5 (103894039): C-X-C chemokine receptor type 5 [K04190]
- CXCR4 (103899500): C-X-C chemokine receptor type 4 [K04189]
- ACKR3 (103903832): atypical chemokine receptor 3 [K04304]
- CXCR6 (103899703): C-X-C chemokine receptor type 6 [K04191]
- XCR1 (103899745): chemokine XC receptor 1 [K04193]
- CX3CR1 (103907897): LOW QUALITY PROTEIN: CX3C chemokine receptor 1 [K04192]
- 103908101: LOW QUALITY PROTEIN: interleukin-2 receptor subunit alpha [K05068]
- IL2RB (103907726): interleukin-2 receptor subunit beta [K05069]
- IL2RG (103905836): cytokine receptor common subunit gamma isoform X2 [K05070]
- IL4R (103904948): interleukin-4 receptor subunit alpha isoform X1 [K05071]
- IL7R (103903910): interleukin-7 receptor subunit alpha [K05072]
- 109279686: LOW QUALITY PROTEIN: interleukin-9 receptor-like [K05073]
- IL21R (103904949): interleukin-21 receptor [K05075]
- CRLF2 (103900635): cytokine receptor-like factor 2 [K05078]
- 103907845: LOW QUALITY PROTEIN: cytokine receptor common subunit beta-like [K04738]
- 103907844: LOW QUALITY PROTEIN: cytokine receptor common subunit beta-like [K04738]
- IL5RA (103902494): interleukin-5 receptor subunit alpha [K05067]
- 103900663: granulocyte-macrophage colony-stimulating factor receptor subunit alpha [K05066]
- 103900664: granulocyte-macrophage colony-stimulating factor receptor subunit alpha [K05066]
- IL13RA1 (103905823): interleukin-13 receptor subunit alpha-1 [K05076]
- IL13RA2 (103905830): interleukin-13 receptor subunit alpha-2 [K05077]
- GHR (103895037): growth hormone receptor [K05080]
- PRLR (103903881): prolactin receptor isoform X1 [K05081]
- MPL (103905689): LOW QUALITY PROTEIN: thrombopoietin receptor [K05082]
- CSF3R (103903583): LOW QUALITY PROTEIN: granulocyte colony-stimulating factor receptor [K05061]
- LEPR (103898452): leptin receptor [K05062]
- IL6R (103905526): interleukin-6 receptor subunit alpha [K05055]
- IL6ST (103893399): interleukin-6 receptor subunit beta [K05060]
- IL11RA (103906341): interleukin-11 receptor subunit alpha isoform X3 [K05056]
- IL12RB2 (103898471): interleukin-12 receptor subunit beta-2 [K05064]
- IL23R (103898470): interleukin-23 receptor [K05065]
- IL31RA (103893400): interleukin-31 receptor subunit alpha [K22630]
- CNTFR (103906342): ciliary neurotrophic factor receptor subunit alpha [K05059]
- LIFR (103903869): leukemia inhibitory factor receptor [K05058]
- OSMR (103903867): oncostatin-M-specific receptor subunit beta [K05057]
- IL10RA (103894947): interleukin-10 receptor subunit alpha [K05134]
- IL10RB (103902067): interleukin-10 receptor subunit beta [K05135]
- IL20RA (103900734): interleukin-20 receptor subunit alpha [K05136]
- IL20RB (103897779): interleukin-20 receptor subunit beta [K05137]
- 103902069: interferon alpha/beta receptor 1 [K05130]
- IFNAR2 (103901967): interferon alpha/beta receptor 2 [K05131]
- IFNGR1 (103900802): interferon gamma receptor 1 [K05132]
- IFNGR2 (103901968): interferon gamma receptor 2 [K05133]
- 103896288: interleukin-1 receptor type 1 isoform X1 [K04386]
- IL1RAP (103901458): interleukin-1 receptor accessory protein isoform X1 [K04723]
- IL1R2 (103896327): interleukin-1 receptor type 2 [K04387]
- 103896326: interleukin-1 receptor-like 2 [K05172]
- IL18R1 (103896287): interleukin-18 receptor 1 [K05173]
- IL18RAP (103896286): interleukin-18 receptor accessory protein [K05174]
- IL33R (103896325): interleukin-1 receptor-like 1 [K05171]
- IL17RA (103898649): interleukin-17 receptor A isoform X1 [K05164]
- 103903341: LOW QUALITY PROTEIN: uncharacterized protein LOC103903341 [K05168]
- 103905451: T-cell surface glycoprotein CD4 [K06454]
- CSF1R (103904391): macrophage colony-stimulating factor 1 receptor isoform X1 [K05090; EC 2.7.10.1]
- TNFRSF1A (103905422): tumor necrosis factor receptor superfamily member 1A [K03158]
- 103907560: tumor necrosis factor receptor superfamily member 1B [K05141]
- TNFRSF14 (103894701): tumor necrosis factor receptor superfamily member 14 isoform X1 [K05152]
- TNFRSF6B (103901794): tumor necrosis factor receptor superfamily member 6B [K05143]
- FAS (103897831): tumor necrosis factor receptor superfamily member 6 [K04390]
- TNFRSF25 (103894755): tumor necrosis factor receptor superfamily member 25 [K05160]
- 103893823: tumor necrosis factor receptor superfamily member 10B [K04722]
- TNFRSF21 (103906922): tumor necrosis factor receptor superfamily member 21 [K05157]
- EDAR (103896271): tumor necrosis factor receptor superfamily member EDAR isoform X1 [K05162]
- EDA2R (103906150): tumor necrosis factor receptor superfamily member 27 [K05163]
- NGFR (103905974): tumor necrosis factor receptor superfamily member 16 [K02583]
- TNFRSF11B (103897224): tumor necrosis factor receptor superfamily member 11B [K05148]
- TNFRSF11A (103898878): LOW QUALITY PROTEIN: tumor necrosis factor receptor superfamily member 11A [K05147]
- 103907435: tumor necrosis factor receptor superfamily member 8 [K05145]
- CD40 (103899127): tumor necrosis factor receptor superfamily member 5 [K03160]
- TNFRSF9 (103894748): tumor necrosis factor receptor superfamily member 9 [K05146]
- TNFRSF4 (103894738): LOW QUALITY PROTEIN: tumor necrosis factor receptor superfamily member 4 [K05142]
- TNFRSF18 (103894784): tumor necrosis factor receptor superfamily member 18 [K05154]
- TNFRSF17 (103900863): tumor necrosis factor receptor superfamily member 17 [K05153]
- TNFRSF13B (103904898): tumor necrosis factor receptor superfamily member 13B [K05150]
- TNFRSF13C (103907888): tumor necrosis factor receptor superfamily member 13C [K05151]
- TNFRSF19 (103907974): tumor necrosis factor receptor superfamily member 19 [K05155]
- RELL2 (103898953): RELT-like protein 2 [K26541]
- RELL1 (103899647): RELT-like protein 1 [K26541]
- TGFBR1 (103907675): TGF-beta receptor type-1 [K04674; EC 2.7.11.30]
- 103908596: TGF-beta receptor type-2-like [K04388; EC 2.7.11.30]
- TGFBR2 (103906690): TGF-beta receptor type-2 [K04388; EC 2.7.11.30]
- ACVRL1 (103894912): serine/threonine-protein kinase receptor R3 [K13594; EC 2.7.11.30]
- ACVR2A (103903938): activin receptor type-2A [K04670; EC 2.7.11.30]
- BMPR2 (103903448): bone morphogenetic protein receptor type-2 isoform X1 [K04671; EC 2.7.11.30]
- ACVR2B (103905997): activin receptor type-2B [K13596; EC 2.7.11.30]
- ACVR1B (103894911): activin receptor type-1B [K13567; EC 2.7.11.30]
- ACVR1C (103893869): activin receptor type-1C isoform X1 [K13568; EC 2.7.11.30]
- ACVR1 (103893871): activin receptor type-1 [K04675; EC 2.7.11.30]
- BMPR1A (103893394): bone morphogenetic protein receptor type-1A [K04673; EC 2.7.11.30]
- BMPR1B (103894205): bone morphogenetic protein receptor type-1B [K13578; EC 2.7.11.30]
